Nitrate reduction (assimilation) in Vibrio marinisediminis

Class: Nitrogen metabolism. Proteins placed by automatic annotation (unreviewed entries).

Member: nitrite reductase (cytochrome; ammonia-forming) (EC 1.7.2.2). Genes: nrfA (H2O73_15095, A0A7W2IUV2)
  6 Fe(III)-[cytochrome c] + NH4(+) + 2 H2O = 6 Fe(II)-[cytochrome c] + nitrite + 8 H(+) [RHEA:13089]
Other members. Genes: H2O73_00365 (A0A7W2FMF9)
